One subsystem of EMBL GEMs Thermosipho africanus TCF52B, a genome-scale metabolic model of Thermosipho africanus TCF52B: 5 reactions and 4 genes.
The model file names no subsystems; reactions are grouped by the subsystem or pathway that their identifiers have in BiGG, VMH, KEGG or MetaCyc, so a group may be only a fragment of its pathway.

- DCMP + H+ + H2O ⇌ DUMP + Ammonium in the cytosol. DCMP deaminase (EC 3.5.4.12), encoded by WP_004103479.1.
- DUMP + H+ + 5,10-Methylenetetrahydrofolate + NADPH → DTMP + NADP+ + 5,6,7,8-Tetrahydrofolate in the cytosol. Thymidylate synthase (FAD dependent) (EC 2.1.1.148), encoded by WP_012579410.1.
- Cytosine + Alpha-D-Ribose 1-phosphate → Cytidine + Phosphate in the cytosol. Pyrimidine-nucleoside phosphorylase (cytosine) (EC 2.4.2.2), encoded by WP_012579369.1.
- Cytidine + ITP → CMP + H+ + IDP in the cytosol. ITP:cytidine 5'-phosphotransferase (EC 2.7.1.48), encoded by WP_004102032.1.
- ITP + Uridine → H+ + IDP + UMP in the cytosol. Uridine kinase (ITP:Uridine) (EC 2.7.1.48), encoded by WP_004102032.1.

Genes: WP_004103479.1, WP_004102032.1, WP_012579369.1, WP_012579410.1

Subsystem: Pyrimidine metabolism